Acetyl-CoA biosynthesis in [Clostridium] scindens ATCC 35704

Class: Metabolic intermediate biosynthesis. Proteins placed by automatic annotation (unreviewed entries).

Sub-pathway: acetyl-CoA from acetate
Step 1 of 2: acetate kinase (EC 2.7.2.1). Genes: ackA (HDCHBGLK_02912, B0NB17)
  acetate + ATP = acetyl phosphate + ADP [RHEA:11352]
